Organism: Phytopseudomonas flavescens. Proteins placed by automatic annotation (unreviewed entries).

Member: glycerol-3-phosphate dehydrogenase [NAD(P)(+)] (EC 1.1.1.94); glycerol-3-phosphate dehydrogenase (NAD(+)) (EC 1.1.1.8). Genes: gpsA (FHR27_001111, A0A7Z0BPV5)
  sn-glycerol 3-phosphate + NAD(+) = dihydroxyacetone phosphate + NADH + H(+) [RHEA:11092]
  sn-glycerol 3-phosphate + NADP(+) = dihydroxyacetone phosphate + NADPH + H(+) [RHEA:11096]

Pathway: glycerophospholipid metabolism (membrane lipid metabolism) in Phytopseudomonas flavescens.
